Pathway: Vitamin B6 metabolism - Microbacterium resistens
KEGG pathway mrn00750
Organism: Microbacterium resistens (Prokaryotes > Bacteria > Actinomycetota > Microbacterium)
Projected from a reference pathway through KEGG orthologs, so not all of it need apply to this organism.
Class: Metabolism > Metabolism of cofactors and vitamins

[Reactions]
  2-Oxo-3-hydroxy-4-phosphobutanoate <=> O-Phospho-4-hydroxy-L-threonine. O-Phospho-4-hydroxy-L-threonine + 2-Oxoglutarate <=> 2-Oxo-3-hydroxy-4-phosphobutanoate + L-Glutamate (R05085, EC 2.6.1.52). Catalysed by phosphoserine aminotransferase: serC (K8F61_18990).
  Pyridoxine phosphate => Pyridoxal phosphate. Pyridoxine phosphate + Oxygen <=> Hydrogen peroxide + Pyridoxal phosphate (R00278, EC 1.4.3.5). Catalysed by pyridoxamine 5'-phosphate oxidase: K8F61_01980.
  D-Ribose 5-phosphate + D-Glyceraldehyde 3-phosphate + L-Glutamine => Pyridoxal phosphate. D-Ribose 5-phosphate + D-Glyceraldehyde 3-phosphate + L-Glutamine <=> Pyridoxal phosphate + L-Glutamate + 3 H2O + Orthophosphate (R10089, EC 4.3.3.6). Catalysed by pyridoxal 5'-phosphate synthase pdxS subunit: pdxS (K8F61_04545); pyridoxal 5'-phosphate synthase pdxT subunit: pdxT (K8F61_04540).
  O-Phospho-4-hydroxy-L-threonine => 4-Hydroxy-L-threonine. O-Phospho-4-hydroxy-L-threonine + H2O <=> 4-Hydroxy-L-threonine + Orthophosphate (R05086, EC 4.2.3.1). Catalysed by threonine synthase: thrC (K8F61_03490).
  Pyridoxal => Pyridoxal phosphate. ATP + Pyridoxal <=> ADP + Pyridoxal phosphate (R00174, EC 2.7.1.35). Catalysed by pyridoxine kinase: pdxY (K8F61_04550).
  Pyridoxine <=> Pyridoxal. Pyridoxine + Oxygen <=> Pyridoxal + Hydrogen peroxide (R01711, EC 1.4.3.5). Catalysed by pyridoxamine 5'-phosphate oxidase: K8F61_01980.
  Pyridoxine => Pyridoxine phosphate. ATP + Pyridoxine <=> ADP + Pyridoxine phosphate (R01909, EC 2.7.1.35). Catalysed by pyridoxine kinase: pdxY.
  Pyridoxamine phosphate => Pyridoxal phosphate. Pyridoxamine phosphate + H2O + Oxygen <=> Pyridoxal phosphate + Ammonia + Hydrogen peroxide (R00277, EC 1.4.3.5). Catalysed by pyridoxamine 5'-phosphate oxidase: K8F61_01980.
  Pyridoxamine <=> Pyridoxal. Pyridoxamine + H2O + Oxygen <=> Pyridoxal + Ammonia + Hydrogen peroxide (R01710, EC 1.4.3.5). Catalysed by pyridoxamine 5'-phosphate oxidase: K8F61_01980.
  Pyridoxamine => Pyridoxamine phosphate. ATP + Pyridoxamine <=> ADP + Pyridoxamine phosphate (R02493, EC 2.7.1.35). Catalysed by pyridoxine kinase: pdxY.

[Modules complete in this genome]
  Pyridoxal phosphate biosynthesis, R5P + glyceraldehyde-3P + glutamine => pyridoxal-P (M00916)
